MapMan bin: DNA damage response > mismatch repair (MMR)
Species: Daucus carota
Database: MapMan bin assignment (PLAZA 5.0)
Identifier: 14.7
Parent bin: DNA damage response
Child terms with annotated genes: DNA damage response > mismatch repair (MMR) > MSH2-x mismatch repair heterodimer components (4); DNA damage response > mismatch repair (MMR) > MLH1-PMS1 heterodimer (2)

DNA damage response > mismatch repair (MMR) > MSH2-x mismatch repair heterodimer components (4):
- DCAR_009363
- DCAR_010445
- DCAR_018314
- DCAR_023182

DNA damage response > mismatch repair (MMR) > MLH1-PMS1 heterodimer (2):
DCAR_012390, DCAR_017435
